FMN biosynthesis in Phocaeicola sartorii

Class: Cofactor biosynthesis. Proteins placed by automatic annotation (unreviewed entries).

Sub-pathway: FMN from riboflavin (ATP route)
Step 1 of 1: riboflavin kinase (EC 2.7.1.26); FAD synthase (EC 2.7.7.2). Genes: C802_00602 (R9IL22)
  riboflavin + ATP = FMN + ADP + H(+) [RHEA:14357]
  FMN + ATP + H(+) = FAD + diphosphate [RHEA:17237]
